L-methionine biosynthesis via de novo pathway in Shewanella piezotolerans WP3

Class: Amino-acid biosynthesis. Proteins placed by automatic annotation (unreviewed entries).

Sub-pathway: L-homoserine from L-aspartate
Step 1 of 3: aspartate kinase (EC 2.7.2.4). Genes: swp_4345 (B8CT83)
  L-aspartate + ATP = 4-phospho-L-aspartate + ADP [RHEA:23776]
Step 1 of 3: aspartate kinase (EC 2.7.2.4); homoserine dehydrogenase (EC 1.1.1.3). Genes: swp_3750 (B8CSE2), swp_4556 (B8CUK6)
  L-aspartate + ATP = 4-phospho-L-aspartate + ADP [RHEA:23776]
  L-homoserine + NAD(+) = L-aspartate 4-semialdehyde + NADH + H(+) [RHEA:15757]
  L-homoserine + NADP(+) = L-aspartate 4-semialdehyde + NADPH + H(+) [RHEA:15761]
Step 2 of 3: aspartate-semialdehyde dehydrogenase (EC 1.2.1.11). Genes: asd (swp_3118, B8CPW7)
  L-aspartate 4-semialdehyde + phosphate + NADP(+) = 4-phospho-L-aspartate + NADPH + H(+) [RHEA:24284]

Sub-pathway: L-methionine from L-homocysteine (MetH route)
Step 1 of 1: methionine synthase (EC 2.1.1.13). Genes: swp_0992 (B8CJ33)
  (6S)-5-methyl-5,6,7,8-tetrahydrofolate + L-homocysteine = (6S)-5,6,7,8-tetrahydrofolate + L-methionine [RHEA:11172]
